RNA polymerase in Shigella flexneri 2a 301

Genome GCF_000006925.2 (Gammaproteobacteria); 7 of 16 orthologous groups present.

- RpoA, DNA-directed RNA polymerase, alpha subunit/40 kD subunit (COG0202): SF3327 (NP_709083.1, 329 aa)
- RpoB, DNA-directed RNA polymerase, beta subunit/140 kD subunit (COG0085): SF4060 (NP_709782.2, 1342 aa)
- RpoC, DNA-directed RNA polymerase, beta' subunit/160 kD subunit (COG0086): SF4061 (NP_709783.1, 1407 aa)
- RpoD, DNA-directed RNA polymerase, sigma subunit (sigma70/sigma32) (COG0568): SF2764 (NP_708546.1, 342 aa), SF3108 (NP_708877.1, 613 aa), SF3479 (NP_709231.1, 284 aa)
- RpoE, DNA-directed RNA polymerase specialized sigma subunit, sigma24 family (COG1595): SF2635 (NP_708425.2, 191 aa)
- RpoN, DNA-directed RNA polymerase specialized sigma subunit, sigma54 homolog (COG1508): SF3242 (NP_709001.1, 477 aa)
- RpoZ, DNA-directed RNA polymerase, subunit K/omega (COG1758): SF3689 (NP_709429.1, 91 aa)
Not found in this genome: RpoE (COG3343), RpoEps (COG5503), RpoF (COG1460), FliA (COG1191), RPB5 (COG2012), RPB7 (COG1095), RPB9 (COG1594), RPB11 (COG1761), RPC10 (COG1996)
